# Cationic antimicrobial peptide (CAMP) resistance - Neisseria sp. KEM232
KEGG pathway nek01503
Organism: Neisseria sp. KEM232 (Prokaryotes > Bacteria > Betaproteobacteria > Neisseria)
Projected from a reference pathway through KEGG orthologs, so not all of it need apply to this organism.
Class: Human Diseases > Drug resistance: antimicrobial

[Interactions and regulation (reference wiring, genes placed by orthology)]
- CGZ77_01440 [acrA] binds CGZ77_01435 [acrB].
- The complex of CGZ77_01440 [acrA] + CGZ77_01435 [acrB] binds CGZ77_01550 [tolC].
- CGZ77_06665 [lpxA] activates KDO2-lipid A.

[Genes]
- amiC (CGZ77_11475): N-acetylmuramoyl-L-alanine amidase [K01448; EC 3.5.1.28]
- CGZ77_08630: disulfide bond formation protein DsbA [K03673; EC 1.8.4.15]
- CGZ77_01440: efflux RND transporter periplasmic adaptor subunit [K03585]
- CGZ77_01435: multidrug efflux RND transporter permease subunit [K18138]
- CGZ77_01550: type I secretion protein TolC [K12340]
- CGZ77_06665: acyl-[acyl-carrier-protein]--UDP-N-acetylglucosamine O-acyltransferase [K00677; EC 2.3.1.129]
